Clusters of the STRING functional association network
Organism: Salmonella enterica subsp. enterica serovar Typhimurium str. LT2
Each line gives the genes, then the name.

pduW, ackA, pta, eutD, acs -> Acetate metabolic process, and Phosphate acetyltransferase
prpR, prpB, prpC, prpD, prpE -> Propionate catabolic process, 2-methylcitrate cycle
adhP, STM1627, STM1628, adhE, yeiG, STM2405, STM2406, aldB, STM4044, yjgB -> Naphthalene degradation, and Aldehyde catabolic process
adhP, adhE, aldB, STM4044, yjgB -> Naphthalene degradation, and Alanine dehydrogenase/PNT, C-terminal domain
gloB, ycbL, mgsA, gloA, yqhC, yqhD, yqhE, STM3166, STM3167, STM3527, STM3529, gldA -> Mixed, incl. Methylglyoxal metabolic process, and Glycerol dehydrogenase [NAD+] activity
gloB, ycbL, mgsA, gloA, yqhD, STM3529, gldA -> Methylglyoxal metabolic process, and Glycerol dehydrogenase [NAD+] activity
caiE, caiD, caiC, caiB, caiA, caiT, fixA, fixB, fixC, fixX, yafH, tesB, tesA, STM0854, STM0855, STM0856, STM0857, STM0858, STM0859, STM0860, ydiD, ydiT, ydiS, ydiR, ydiQ, ydiO, ydiF, fadD, STM1856, STM2006, STM2008, STM2011, STM2231, yfcX, yfcY, fadL, STM2570, yqeF, STM3117, STM3118, STM3119, STM3120, STM3121, STM3123, fadH, STM3777, STM3778, fadA, fadB -> Mixed, incl. Lipid oxidation, and Carnitine metabolic process
caiE, caiD, caiC, caiB, caiA, caiT, fixA, fixB, fixC, fixX, yafH, tesB, tesA, STM0854, STM0855, STM0856, STM0857, STM0858, STM0859, STM0860, ydiD, ydiT, ydiS, ydiR, ydiQ, ydiO, ydiF, fadD, yfcX, yfcY, fadL, yqeF, fadA, fadB -> Mixed, incl. Lipid oxidation, and Carnitine metabolic process
caiE, caiD, caiC, caiB, caiA, caiT, fixA, fixB, fixC, fixX, yafH, tesB, tesA, ydiD, ydiT, ydiS, ydiR, ydiQ, ydiO, ydiF, fadD, yfcX, yfcY, fadL, yqeF, fadA, fadB -> Lipid oxidation, and Carnitine metabolic process
caiE, caiD, caiC, caiB, caiA, caiT, fixA, fixB, fixC, fixX, ydiD, ydiT, ydiS, ydiR, ydiQ -> Carnitine metabolic process, and Protein FixC-like
caiE, caiD, caiC, caiB, caiA, caiT, fixA, fixB, fixC, fixX -> Carnitine metabolic process
caiE, caiD, caiC, caiB, caiT -> Carnitine metabolic process
caiA, fixA, fixB, fixC, fixX -> Carnitine metabolic process, and Protein FixC-like
ydiD, ydiT, ydiS, ydiR, ydiQ -> Electron transfer flavoprotein domain, and Protein FixC-like
yafH, ydiO, ydiF, fadD, yfcX, yfcY, fadL, yqeF, fadA, fadB -> Lipid oxidation
yafH, yfcX, yfcY, fadA, fadB -> Geraniol degradation
adk, dcd, ndk, pyrG, mazG, relA -> Pyrimidine ribonucleoside triphosphate metabolic process, and RelA/SpoT
STM0854, STM0855, STM0856, STM0857, STM0858 -> Electron transfer flavoprotein domain, and Electron transfer flavoprotein-ubiquinone oxidoreductase, 4Fe-4S
STM1856, STM2011, STM2231, STM2570, STM3117, STM3118, STM3119, STM3120, STM3121, STM3123, STM3777, STM3778 -> Mixed, incl. C5-Branched dibasic acid metabolism, and Glyoxalase/Bleomycin resistance protein/Dioxygenase superfamily
STM3117, STM3118, STM3119, STM3120, STM3121 -> Mixed, incl. Acetate CoA-transferase activity, and Glyoxalase/Bleomycin resistance protein/Dioxygenase superfamily
fhuA, fhuC, fhuD, fhuB, yadS, btuF, dgt, STM0363, foxA, entD, fepA, fes, ybdZ, entF, fepC, fepG, fepD, ybdA, fepB, entC, entE, entB, entA, ybdB, STM0770, STM0771, ybiR, fhuE, btuC, btuD, yncE, yncD, tonB, dadX, dadA, cirA, iroB, iroC, iroD, iroE, iroN, exbD, exbB, trmA, btuB, murI, fhuF -> Mixed, incl. Iron ion transport, and Biosynthesis of siderophore group nonribosomal peptides
fhuA, fhuC, fhuD, fhuB, STM0363, foxA, entD, fepA, fes, ybdZ, entF, fepC, fepG, fepD, ybdA, fepB, entC, entE, entB, entA, ybdB, STM0770, STM0771, fhuE, yncE, yncD, tonB, cirA, iroB, iroC, iroD, iroE, iroN, exbD, exbB, fhuF -> Mixed, incl. Iron ion transport, and Biosynthesis of siderophore group nonribosomal peptides
entD, fepA, fes, ybdZ, entF, fepC, fepG, fepD, ybdA, fepB, entC, entE, entB, entA, ybdB, fhuE, yncE, yncD, tonB, cirA, iroB, iroC, iroD, iroE, iroN, exbD, exbB, fhuF -> Iron ion transport, and Biosynthesis of siderophore group nonribosomal peptides
entD, fepA, fes, ybdZ, entF, fepC, fepG, fepD, ybdA, fepB, entC, entE, entB, entA, ybdB, fhuE, cirA, iroB, iroC, iroD, iroE, iroN -> Biosynthesis of siderophore group nonribosomal peptides, and Iron ion transport
entD, fepA, fes, ybdZ, entF, fepC, fepG, fepD, ybdA, fepB, entC, entE, entB, entA, ybdB -> Biosynthesis of siderophore group nonribosomal peptides, and Enterobactin transport
entD, fepA, fes, ybdZ, entF, entC, entE, entB, entA, ybdB -> Biosynthesis of siderophore group nonribosomal peptides, and Putative esterase
entD, entC, entE, entB, entA -> Biosynthesis of siderophore group nonribosomal peptides
fepC, fepG, fepD, ybdA, fepB -> Siderophore-dependent iron import into cell, and Enterobactin transport
iroB, iroC, iroD, iroE, iroN -> Esterase-like, and ATPase-coupled lipid transmembrane transporter activity
yncE, yncD, tonB, exbD, exbB, fhuF -> Mixed, incl. Bacteriocin transport, and Biopolymer transport protein ExbD/TolR
fhuA, fhuC, fhuD, fhuB, STM0770, STM0771 -> Mixed, incl. FecCD transport family, and Periplasmic binding protein
yadS, btuF, dgt, ybiR, btuC, btuD, dadX, dadA, trmA, btuB, murI -> Mixed, incl. Cobalamin transport, and D-alanine metabolic process
yadS, btuF, dgt, btuC, btuD -> Cobalamin transport, and Glycine transporter
dadX, dadA, trmA, btuB, murI -> D-alanine metabolic process, and Putative methyltransferase
cueO, STM0353, STM0354, STM0355, copA, cueR, ybgR, mntR, STM0924, zntB, yebN, znuA, znuC, znuB, mntH, sitA, sitB, sitC, sitD, yohL, yohM, yqfB, ygiE, yqjH, yqjI, zntR, yhdN, yrfE, feoA, feoB, yhgG, STM3508, zntA, nikR, STM3650, yiiP, STM4320 -> Mixed, incl. Transition metal ion transmembrane transporter activity, and MerR-type HTH domain
cueO, STM0353, STM0354, STM0355, copA, cueR, ybgR, mntR, STM0924, zntB, yebN, znuA, znuC, znuB, mntH, sitA, sitB, sitC, sitD, ygiE, yrfE, feoA, feoB, yhgG, STM3508, zntA, STM3650, yiiP, STM4320 -> Mixed, incl. Transition metal ion transmembrane transporter activity, and ABC transporter, TroCD-like
ybgR, mntR, zntB, yebN, znuA, znuC, znuB, mntH, sitA, sitB, sitC, sitD, ygiE, zntA, yiiP -> Zinc ion transport, and ABC transporter, TroCD-like
ybgR, zntB, ygiE, zntA, yiiP -> Zinc ion transmembrane transporter activity
ileS, proS, cysS, leuS, glnS, serS, asnS, thrS, pheS, pheT, tyrS, aspS, argS, metG, gltX, alaS, lysS, glyS, glyQ, valS -> Aminoacyl-tRNA synthetase
znuA, znuC, znuB, sitA, sitB, sitC, sitD -> Response to zinc ion, and Periplasmic solute binding protein, ZnuA-like
